Organism: Arabidopsis lyrata
Source: PlantRegMap
Method: promoter scan with the factor's binding motif, no further support

Genes with the motif in their promoter (2458):
938998, 478724, 923518, 949774, 904205, 352538, 339407, 479639, 489950, 329351, 924090, 892891, 929066, 912885, 934580, 928783, 487639, 480558, 486129, 489868, 353194, 496878, 321465, 485867, 925799,
937387, 952505, 317904, 474340, 487247, 322042, 935395, 475686, 331168, 927247, 938876, 350938, 483113, 471184, 931964, 482753, 949730, 920107, 916667, 898783, 481323, 913432, 943996, 940597, 489527,
935100, 889834, 941522, 494605, 932835, 323555, 492981, 890711, 490644, 484261, 903224, 484503, 924869, 495816, 474227, 492098, 327634, 943525, 486249, 911499, 922245, 484030, 340386, 315981, 472906,
944023, 350885, 486404, 496051, 492374, 331078, 898761, 324161, 950024, 928781, 944932, 921301, 318449, 930793, 897677, 328440, 927551, 483706, 911763, 935988, 474812, 484430, 478500, 483824, 934773,
918231, 890100, 939588, 934407, 918938, 936672, 497509, 896477, 931079, 338229, 337374, 493150, 944190, 473399, 925053, 486802, 918350, 947174, 497432, 496109, 926191, 495299, 484387, 474226, 940776,
320270, 322202, 934220, 934849, 486605, 937184, 948566, 950010, 344326, 911632, 927049, 909561, 951054, 482462, 935904, 926990, 894938, 313028, 486726, 945769, 476245, 331474, 472828, 490855, 476326,
950416, 929155, 948682, 922500, 495683, 894828, 496340, 936727, 950622, 487923, 949979, 477755, 910857, 946051, 928599, 917886, 946539, 935227, 943928, 343486, 483441, 479553, 950641, 477669, 482077,
354000, 938438, 472692, 471712, 952280, 951982, 486851, 921472, 335696, 927111, 950363, 896275, 477695, 931273, 928820, 941626, 919923, 892531, 887541, 339988, 478212, 490976, 949031, 349657, 485692,
490548, 323685, 950347, 479849, 917558, 478868, 476492, 911775, 919857, 487474, 905276, 927380, 478240, 473696, 911875, 472993, 354789, 339072, 947846, 491574, 490932, 949982, 497148, 312293, 473420,
928422, 929107, 474565, 487182, 932285, 491725, 476912, 486504, 345526, 893979, 476725, 914754, 926205, 927987, 938681, 950648, 933769, 481422, 496957, 938836, 921750, 940569, 932514, 925045, 489751,
945488, 947242, 894292, 494932, 929765, 944521, 915998, 901243, 900623, 934425, 489282, 480733, 318885, 495917, 493979, 935936, 471871, 492420, 488953, 897852, 333142, 474616, 326545, 497242, 492196,
924844, 489106, 313228, 493143, 906386, 492902, 311961, 340965, 490381, 482436, 335432, 928500, 337666, 478095, 945260, 950763, 476127, 942326, 922187, 338071, 481210, 474883, 925603, 483214, 914996,
479727, 918322, 931074, 900951, 951423, 474268, 933646, 940653, 471154, 322576, 489559, 495652, 478324, 485301, 926802, 909919, 896274, 340279, 311398, 331073, 312475, 919446, 344292, 923506, 889167,
916244, 921924, 937718, 946406, 933896, 923657, 923788, 494311, 333215, 351743, 952436, 473483, 494052, 952440, 478817, 480045, 487999, 327171, 915751, 471441, 924060, 488521, 891079, 887437, 470077,
496085, 318695, 477746, 937835, 471093, 939701, 920073, 942110, 899070, 492995, 474344, 923991, 928207, 927692, 916927, 332313, 891601, 934856, 477347, 351206, 493127, 476360, 488746, 481335, 489922,
480767, 471848, 918683, 493632, 926969, 496724, 940271, 906696, 919431, 888167, 932842, 322539, 924652, 470918, 333379, 903118, 497328, 893741, 328588, 920839, 496860, 952442, 311315, 900028, 473243,
921201, 316186, 944951, 904239, 950455, 472155, 894574, 897595, 494953, 930281, 951934, 491881, 944052, 492759, 471467, 352427, 930004, 922550, 925968, 474272, 937416, 939954, 907538, 891237, 481400,
482417, 481510, 942050, 930309, 934727, 491900, 488674, 928085, 489833, 475391, 488039, 322281, 927439, 474748, 944958, 479869, 892751, 487015, 338989, 915309, 497391, 934063, 926884, 331662, 482366,
922759, 490326, 325866, 472032, 887678, 359163, 494777, 942695, 488108, 947625, 940756, 916994, 317922, 484760, 490819, 483606, 926504, 476144, 932992, 951469, 473289, 325171, 932150, 487343, 473032,
929108, 948359, 893093, 939889, 486603, 481779, 481490, 484617, 494085, 915648, 321345, 484429, 909257, 933558, 910280, 473140, 491128, 484700, 931554, 486870, 471466, 904386, 922139, 476779, 473020,
476672, 484384, 928478, 321182, 930457, 326968, 474686, 906822, 346013, 905423, 476013, 474417, 479469, 918899, 473860, 936327, 922190, 338342, 933392, 952412, 493628, 491300, 922251, 486774, 348185,
487534, 937805, 472750, 893756, 894526, 495568, 924801, 475309, 912222, 322709, 900076, 898136, 484020, 471186, 497281, 486005, 358205, 492332, 486711, 923056, 478869, 948695, 923668, 897125, 909457,
925866, 488277, 496401, 944763, 944810, 485711, 483292, 924051, 334551, 493845, 892457, 483813, 478926, 920374, 950719, 910245, 346222, 899271, 354746, 333701, 482801, 485140, 492645, 940006, 472592,
924563, 945445, 358984, 932229, 889849, 929630, 472144, 939279, 948401, 327908, 490623, 486011, 936279, 490041, 335411, 902397, 943950, 482166, 491023, 931766, 311362, 948214, 945791, 939909, 891548,
476752, 948829, 327681, 481491, 495634, 920528, 932186, 941759, 331248, 494787, 908151, 324894, 470736, 924121, 472768, 472218, 338326, 486095, 312603, 358854, 492106, 898575, 931043, 495389, 493462,
930506, 923463, 494724, 937487, 938200, 323305, 895324, 943051, 943526, 902239, 495375, 896743, 938167, 320487, 948598, 926466, 907635, 471040, 913198, 922973, 331225, 483510, 910850, 477721, 926503,
896231, 936501, 938355, 479955, 342350, 949359, 483794, 938271, 931098, 925173, 488966, 937424, 475982, 918030, 339169, 947767, 485504, 312643, 939260, 909880, 911202, 939916, 942362, 905365, 480768,
314403, 352687, 949318, 930129, 493438, 484080, 919401, 912154, 941337, 495599, 486412, 906144, 491611, 316181, 932752, 896244, 943314, 486830, 936169, 899859, 490360, 328884, 497233, 479498, 912936,
893788, 934613, 914183, 489254, 483863, 936241, 489642, 496003, 915172, 950326, 908039, 327172, 473195, 484525, 488975, 921517, 489475, 487896, 937127, 312752, 492664, 929391, 487402, 945418, 491290,
926218, 896994, 935179, 471032, 319015, 948206, 932743, 312664, 935521, 352166, 900563, 901646, 942998, 949869, 891841, 940588, 924499, 492964, 491851, 919878, 950520, 357730, 939595, 934020, 945347,
900584, 329848, 472101, 341389, 929176, 479734, 932576, 932197, 947245, 350155, 485153, 892752, 932569, 492544, 479291, 899521, 496371, 488229, 485844, 916296, 490507, 475149, 472419, 480938, 497572,
487872, 941333, 915863, 488115, 932446, 488776, 925384, 895321, 489150, 472943, 944613, 946014, 347611, 939816, 328817, 909198, 951046, 944077, 491875, 938210, 497296, 473518, 338203, 495662, 493410,
354394, 905429, 496317, 920308, 916756, 908424, 927278, 945153, 911831, 335493, 944134, 895333, 496241, 918499, 481248, 493812, 952542, 478970, 332060, 476818, 479770, 939243, 933265, 474419, 906419,
917052, 489975, 474427, 932703, 481927, 314925, 931758, 475269, 472532, 937828, 947899, 928294, 947290, 924638, 921583, 896879, 916858, 936236, 924910, 946817, 928632, 925429, 351577, 484011, 495366,
914427, 312165, 477595, 947977, 912067, 943539, 330184, 347421, 948527, 945578, 947634, 894366, 492907, 931408, 489488, 492419, 927901, 936995, 336359, 483871, 896906, 489392, 930529, 934192, 899102,
496795, 920318, 951943, 932900, 927522, 311290, 480794, 952298, 917019, 947764, 940097, 471468, 350872, 315481, 470720, 491758, 923318, 482495, 890556, 478336, 946787, 352690, 343220, 479690, 947886,
950041, 483939, 900521, 470564, 470094, 903023, 495629, 938134, 895588, 493893, 945132, 906352, 479414, 936944, 917142, 916207, 352355, 488404, 470775, 911419, 487193, 936499, 932657, 923739, 933391,
483607, 340491, 481420, 350029, 496899, 936320, 947770, 950466, 349983, 907814, 474447, 915935, 945083, 473913, 470745, 483550, 336919, 919257, 950506, 485285, 915004, 485501, 939806, 931523, 930302,
329810, 888447, 495830, 486913, 476195, 491293, 470223, 485775, 497461, 942638, 477023, 320281, 335563, 472278, 492459, 901956, 343887, 952145, 484625, 325471, 922964, 908217, 905301, 485521, 487466,
946460, 900371, 908040, 482251, 927721, 470488, 926343, 350216, 316416, 352254, 494127, 939920, 472077, 482773, 353623, 491750, 332081, 935977, 494363, 913766, 937524, 488830, 942129, 479524, 475288,
495140, 920734, 496509, 478855, 902084, 316750, 919366, 931342, 474403, 487713, 322083, 916055, 901145, 491610, 493698, 487143, 946806, 311447, 897764, 902409, 943829, 496114, 893726, 484144, 894393,
932263, 917292, 488157, 897523, 480012, 893405, 946412, 484098, 344726, 323032, 951673, 915575, 919375, 912305, 928652, 496645, 471375, 942660, 890662, 324630, 934182, 933062, 891858, 935107, 916078,
909905, 479538, 486994, 313821, 326904, 326382, 951091, 477320, 918140, 916613, 887801, 490756, 931869, 941035, 479944, 933629, 482456, 912129, 482933, 359757, 931246, 888791, 484176, 944498, 945850,
479840, 949959, 938556, 481787, 494022, 926577, 342398, 478936, 482774, 945942, 481880, 932070, 482404, 892706, 913866, 334612, 488573, 907330, 472554, 905088, 891755, 485829, 920799, 952051, 482349,
943798, 356826, 470629, 951089, 479066, 493654, 497036, 945230, 470104, 337670, 915342, 926907, 495454, 930504, 943308, 937830, 892441, 952534, 485312, 899091, 479219, 329983, 952586, 496047, 483126,
950547, 312882, 947731, 939269, 475877, 480805, 931679, 932734, 484655, 476613, 481023, 945721, 905490, 475095, 344113, 942603, 901977, 920600, 911862, 359557, 904726, 901667, 483552, 932658, 473343,
949040, 914811, 492908, 313065, 911641, 484026, 489050, 470437, 487939, 482493, 934426, 338398, 489460, 488385, 490814, 474241, 909265, 933351, 486223, 890983, 339154, 894800, 317013, 922753, 924126,
947705, 950012, 491244, 893671, 944437, 933177, 943696, 313123, 917773, 480480, 916017, 482422, 338399, 917311, 951571, 334448, 485912, 484128, 345650, 495672, 355494, 330185, 915006, 948049, 489330,
483411, 896971, 480016, 951539, 331346, 948088, 472995, 894527, 933703, 486428, 492068, 333154, 492144, 935898, 495451, 481220, 496244, 887847, 493066, 474947, 925711, 928240, 948239, 910406, 927565,
322150, 473855, 488439, 478317, 931968, 477637, 949462, 890876, 495585, 923303, 912544, 359318, 480877, 476349, 926602, 927566, 481019, 893712, 944301, 474663, 942602, 482468, 477819, 488803, 493429,
325700, 931292, 913868, 921998, 892227, 905719, 341583, 913538, 910861, 910344, 337330, 945743, 933809, 480185, 470784, 948729, 322858, 495771, 484013, 887485, 935572, 915766, 482682, 947665, 947866,
496341, 941906, 930446, 923889, 927331, 490467, 494555, 475798, 477187, 917110, 937876, 479637, 890447, 934890, 471603, 476892, 940669, 941356, 934445, 920751, 902275, 491154, 352390, 495989, 471422,
477790, 948530, 480131, 922226, 471435, 926378, 933836, 902183, 921752, 482430, 887344, 491939, 340977, 471828, 317046, 314259, 944752, 888409, 903991, 484951, 921082, 944631, 946563, 488066, 338977,
319769, 353186, 490969, 914615, 339208, 934862, 948102, 484953, 952189, 486104, 474085, 346489, 477565, 490274, 490858, 486089, 317420, 919220, 901763, 484390, 481893, 490565, 893755, 904936, 913356,
921183, 481047, 938013, 942208, 313471, 489352, 931277, 319913, 492247, 898865, 335467, 486056, 932366, 495829, 933734, 905063, 485417, 906617, 476772, 476086, 485455, 489790, 918982, 474060, 929227,
947121, 324957, 492829, 897321, 476263, 906919, 900336, 947831, 937856, 491946, 906549, 495362, 475786, 933179, 950491, 941187, 474089, 480529, 329709, 927413, 908534, 485188, 494948, 939524, 925192,
943302, 911906, 936712, 486382, 486816, 476433, 918920, 476336, 890597, 352442, 345754, 311987, 938472, 485085, 921837, 488289, 945237, 474384, 917467, 328832, 900393, 923607, 485459, 479067, 936324,
905978, 480015, 477986, 939416, 320603, 480722, 323073, 478377, 925928, 920736, 901621, 333928, 492232, 946963, 904852, 928973, 476819, 921786, 935027, 488665, 488583, 938903, 903082, 940724, 927328,
325580, 492596, 320567, 943568, 480755, 485940, 900187, 926031, 490608, 481903, 890357, 496620, 908097, 899051, 477265, 947847, 897504, 359372, 933283, 915156, 477433, 487046, 490018, 484254, 473472,
929717, 487401, 932781, 941057, 480599, 921385, 471258, 486034, 926634, 928215, 493556, 477059, 488092, 910175, 947412, 949330, 896848, 335228, 900027, 923812, 313079, 477310, 915647, 479740, 324175,
924488, 908520, 482026, 933328, 929450, 470251, 924607, 945600, 478641, 921438, 897770, 899746, 890379, 485300, 924009, 906360, 925321, 952166, 473571, 483400, 331488, 316204, 910393, 482952, 474997,
319217, 342288, 489802, 925881, 470518, 927910, 479775, 934451, 342976, 491051, 495487, 891504, 888758, 944013, 486965, 927711, 477137, 942396, 337228, 358465, 485819, 930639, 942831, 493625, 930762,
486273, 924803, 942378, 933537, 891372, 349389, 896478, 923825, 920412, 925385, 357152, 947807, 932982, 941614, 491087, 937331, 492150, 913522, 488497, 924131, 924889, 474552, 495154, 480018, 952252,
950146, 950981, 903095, 935615, 929417, 933732, 493131, 915170, 910203, 928310, 495622, 921094, 934210, 328561, 949931, 477666, 482617, 924806, 926633, 944037, 930500, 921888, 475759, 489175, 350217,
345529, 931484, 486700, 931328, 924606, 344996, 898965, 328154, 940786, 946274, 486898, 932450, 337558, 473053, 940531, 494466, 491167, 478916, 897856, 924544, 929882, 916065, 328381, 495867, 481064,
313001, 491371, 483745, 470088, 931057, 929096, 324008, 482001, 486570, 481952, 347486, 494221, 351139, 928450, 331550, 924545, 485336, 888168, 345659, 470804, 921468, 897447, 943036, 481864, 488772,
483368, 315973, 470177, 484620, 923385, 934582, 895014, 901488, 917490, 496601, 919016, 329065, 335662, 486411, 480795, 478834, 921873, 490167, 471048, 319569, 939100, 470522, 495258, 497493, 935763,
890781, 478277, 475527, 932859, 480108, 496408, 354336, 311880, 906707, 921272, 489863, 473553, 934018, 327454, 473010, 933689, 492911, 316788, 480010, 490118, 923648, 924008, 935611, 903909, 492240,
941602, 311587, 472860, 487748, 481701, 895523, 921492, 475897, 480590, 324042, 472168, 478877, 917049, 938499, 471462, 484189, 475629, 488263, 917620, 906135, 936455, 479064, 923642, 943173, 477442,
936103, 943413, 489948, 476633, 936005, 935358, 950447, 483719, 480100, 935382, 471464, 486685, 497404, 491129, 902523, 906423, 930126, 887721, 314716, 470852, 933702, 931405, 927836, 333785, 910864,
479743, 906053, 913089, 907325, 910431, 918702, 491747, 937426, 893562, 896917, 472085, 935028, 495017, 477159, 950440, 941228, 496598, 912989, 947862, 475816, 944635, 477936, 477731, 900756, 926713,
925084, 473665, 495358, 935595, 483895, 943361, 484148, 473105, 344649, 926494, 896332, 492977, 496280, 351806, 909580, 322489, 487780, 941318, 949141, 887645, 928883, 898883, 326467, 477519, 476248,
939599, 924374, 479532, 489740, 941033, 905121, 473263, 933390, 475861, 495815, 937748, 488204, 470785, 929286, 476359, 313365, 907929, 919720, 495918, 486117, 472858, 494063, 489532, 325405, 496030,
329280, 483392, 336575, 339683, 919710, 924690, 358759, 887793, 906076, 479799, 475417, 490872, 322757, 484242, 471498, 487250, 479059, 920806, 921505, 932901, 930442, 489736, 492338, 483371, 321462,
922872, 895886, 943589, 334263, 920336, 936500, 478968, 311762, 897059, 490272, 477604, 480879, 945238, 932610, 497008, 952048, 488311, 482859, 486718, 332832, 890208, 493409, 943356, 493852, 476072,
919501, 482546, 489924, 919449, 935438, 340505, 471669, 475281, 477379, 925774, 479220, 483116, 936487, 493280, 936978, 915583, 332092, 332000, 926637, 909762, 330997, 933667, 473366, 910955, 929555,
470732, 929350, 936378, 484810, 934808, 470552, 931493, 476162, 901652, 891189, 947419, 485023, 359027, 904298, 922711, 938369, 484109, 924124, 949358, 912827, 899726, 482601, 952067, 481429, 475007,
472135, 481938, 477878, 479081, 949785, 329638, 932559, 907953, 887377, 483717, 478464, 478719, 906479, 948127, 942461, 334366, 907348, 496469, 471868, 484766, 917108, 947054, 905846, 488341, 951076,
937749, 485112, 951925, 934439, 489303, 481620, 899363, 897711, 489346, 491249, 345499, 933138, 487522, 918289, 894206, 907637, 921161, 909865, 494275, 919273, 915416, 491444, 495650, 316907, 490505,
475746, 488725, 943381, 485688, 313132, 491347, 907175, 491183, 482683, 901726, 914473, 949801, 951336, 921584, 471782, 935883, 492497, 917012, 473468, 489241, 935783, 928555, 480727, 914486, 474482,
495497, 924403, 947855, 493278, 472215, 483204, 490619, 893705, 479366, 896416, 494309, 933590, 353759, 929220, 483960, 486375, 938231, 345788, 488585, 328652, 491190, 346986, 488580, 480099, 909676,
495315, 482485, 887366, 475045, 348323, 494964, 948830, 470333, 941590, 928020, 887643, 932085, 898260, 948939, 924368, 933938, 358051, 922121, 358079, 477989, 490875, 493675, 471713, 470474, 914306,
919014, 918530, 934309, 470155, 318716, 944140, 920910, 484882, 919785, 495857, 494525, 491116, 487134, 470436, 491811, 916294, 945470, 938208, 932841, 325157, 471013, 897626, 905285, 475586, 490304,
473007, 486261, 479763, 354286, 315586, 318431, 474617, 895409, 933050, 942923, 320017, 343982, 332076, 488312, 497545, 494219, 910443, 901790, 491552, 915005, 473885, 495467, 915422, 480536, 490475,
323549, 472121, 942350, 926401, 937371, 493346, 932840, 939031, 470387, 493199, 924673, 476802, 944600, 926415, 484442, 488627, 947960, 923031, 909109, 479539, 951043, 921474, 475250, 493633, 893002,
312408, 945695, 924091, 907234, 928022, 893702, 479128, 935925, 484450, 930407, 930269, 909539, 933013, 325049, 491201, 489075, 490624, 930784, 887453, 919695, 490649, 928396, 898158, 489185, 938084,
470995, 908871, 481897, 474203, 916997, 319027, 488344, 897896, 932709, 921723, 929484, 925619, 922794, 927082, 311921, 937102, 475075, 496739, 892728, 492324, 920964, 472928, 476486, 947330, 950924,
938626, 925811, 477317, 481838, 934690, 917424, 887362, 326972, 341831, 921504, 479594, 329038, 933837, 898803, 935995, 927285, 918881, 487519, 474345, 941764, 929425, 900097, 359762, 919663, 353160,
888351, 486058, 490635, 898693, 483269, 930112, 911870, 482642, 907972, 476523, 491275, 496892, 480195, 891747, 933942, 926155, 497439, 333823, 491230, 489848, 322589, 491970, 342253, 941221, 357572,
482072, 357471, 924802, 325645, 948923, 327211, 486183, 919860, 484262, 495739, 934048, 891319, 924423, 946872, 899060, 478465, 950419, 487706, 919426, 494217, 892173, 939281, 493149, 904201, 475501,
343889, 934177, 478582, 353497, 359113, 477457, 932942, 935117, 940758, 927476, 470534, 479089, 486543, 944310, 328109, 948897, 492734, 350453, 355506, 494821, 915117, 492575, 483349, 933273, 926547,
489625, 488227, 894670, 488016, 913456, 494317, 899151, 938089, 922448, 887535, 476098, 924929, 483929, 924948, 899832, 488093, 475362, 932570, 494656, 952521, 494019, 928878, 352197, 359729, 487225,
937207, 472249, 890806, 938547, 347252, 925322, 909050, 344050, 492542, 483599, 928279, 352044, 938818, 496508, 940963, 923075, 471042, 476991, 905333, 487814, 493853, 495877, 896818, 488750, 913294,
318360, 888200, 340623, 319449, 949787, 888012, 896030, 914471, 949891, 891956, 496955, 913400, 486231, 487232, 484699, 475723, 329032, 476682, 916479, 935423, 906633, 489375, 905907, 937412, 928947,
948213, 471461, 949039, 944728, 312128, 489877, 335400, 915355, 896760, 316005, 486045, 932960, 488845, 911737, 947553, 488065, 924292, 922723, 355126, 334507, 482846, 485808, 912493, 492378, 479295,
915082, 907284, 932706, 330841, 480621, 928877, 921977, 944519, 477994, 490964, 313950, 320180, 918532, 941391, 936095, 939719, 475717, 338347, 896755, 315060, 480589, 888247, 945245, 482017, 326260,
933660, 933215, 330836, 894483, 950652, 493422, 903036, 934787, 907209, 922746, 947280, 349486, 943938, 901492, 908155, 496305, 485941, 923472, 892258, 918995, 932553, 493327, 934434, 473176, 479753,
930451, 916188, 322224, 918666, 925325, 937413, 327448, 911762, 947599, 492758, 887609, 485067, 475245, 483780, 915155, 471409, 939856, 486948, 325538, 471506, 471953, 320708, 333316, 901563, 923259,
476899, 474200, 923537, 919812, 484226, 897001, 934879, 935096

Regulon: 485204 targets
